Peptidoglycan biosynthesis in Aequorivita ciconiae

Class: Cell wall biogenesis. Proteins placed by automatic annotation (unreviewed entries).

Member: D-alanine--D-alanine ligase (EC 6.3.2.4). Genes: ddl (EI546_07260, A0A410G2N4)
  2 D-alanine + ATP = D-alanyl-D-alanine + ADP + phosphate + H(+) [RHEA:11224]
Member: UDP-N-acetylmuramate dehydrogenase (EC 1.3.1.98). Genes: murB (EI546_00420, A0A410FZA6)
  UDP-N-acetyl-alpha-D-muramate + NADP(+) = UDP-N-acetyl-3-O-(1-carboxyvinyl)-alpha-D-glucosamine + NADPH + H(+) [RHEA:12248]
Member: UDP-N-acetylmuramoyl-L-alanine--D-glutamate ligase (EC 6.3.2.9). Genes: murD (EI546_07610, A0A410G2U2)
  UDP-N-acetyl-alpha-D-muramoyl-L-alanine + D-glutamate + ATP = UDP-N-acetyl-alpha-D-muramoyl-L-alanyl-D-glutamate + ADP + phosphate + H(+) [RHEA:16429]
Member: UDP-N-acetylglucosamine 1-carboxyvinyltransferase (EC 2.5.1.7). Genes: murA (EI546_03200, A0A410G0I8)
  phosphoenolpyruvate + UDP-N-acetyl-alpha-D-glucosamine = UDP-N-acetyl-3-O-(1-carboxyvinyl)-alpha-D-glucosamine + phosphate [RHEA:18681]
Member: UDP-N-acetylmuramate--L-alanine ligase (EC 6.3.2.8). Genes: murC (EI546_07595, A0A410G2Z3)
  UDP-N-acetyl-alpha-D-muramate + L-alanine + ATP = UDP-N-acetyl-alpha-D-muramoyl-L-alanine + ADP + phosphate + H(+) [RHEA:23372]
Member: UDP-N-acetylmuramoyl-L-alanyl-D-glutamate--2,6-diaminopimelate ligase (EC 6.3.2.13). Genes: murE (EI546_07620, A0A410G2V8)
  UDP-N-acetyl-alpha-D-muramoyl-L-alanyl-D-glutamate + meso-2,6-diaminopimelate + ATP = UDP-N-acetyl-alpha-D-muramoyl-L-alanyl-gamma-D-glutamyl-meso-2,6-diaminopimelate + ADP + phosphate + H(+) [RHEA:23676]
Member: peptidoglycan glycosyltransferase (EC 2.4.99.28). Genes: mtgA (EI546_11225, A0A410G4S7)
  [GlcNAc-(1->4)-Mur2Ac(oyl-L-Ala-gamma-D-Glu-L-Lys-D-Ala-D-Ala)](n)-di-trans,octa-cis-undecaprenyl diphosphate + beta-D-GlcNAc-(1->4)-Mur2Ac(oyl-L-Ala-gamma-D-Glu-L-Lys-D-Ala-D-Ala)-di-trans,octa-cis-undecaprenyl diphosphate = [GlcNAc-(1->4)-Mur2Ac(oyl-L-Ala-gamma-D-Glu-L-Lys-D-Ala-D-Ala)](n+1)-di-trans,octa-cis-undecaprenyl diphosphate + di-trans,octa-cis-undecaprenyl diphosphate + H(+) [RHEA:23708]
Member: UDP-N-acetylmuramoyl-tripeptide--D-alanyl-D-alanine ligase (EC 6.3.2.10). Genes: murF (EI546_08415, A0A410G3F2)
  D-alanyl-D-alanine + UDP-N-acetyl-alpha-D-muramoyl-L-alanyl-gamma-D-glutamyl-meso-2,6-diaminopimelate + ATP = UDP-N-acetyl-alpha-D-muramoyl-L-alanyl-gamma-D-glutamyl-meso-2,6-diaminopimeloyl-D-alanyl-D-alanine + ADP + phosphate + H(+) [RHEA:28374]
Member: phospho-N-acetylmuramoyl-pentapeptide-transferase (EC 2.7.8.13). Genes: mraY (EI546_07615, A0A410G2X5)
  UDP-N-acetyl-alpha-D-muramoyl-L-alanyl-gamma-D-glutamyl-meso-2,6-diaminopimeloyl-D-alanyl-D-alanine + di-trans,octa-cis-undecaprenyl phosphate = di-trans,octa-cis-undecaprenyl diphospho-N-acetyl-alpha-D-muramoyl-L-alanyl-D-glutamyl-meso-2,6-diaminopimeloyl-D-alanyl-D-alanine + UMP [RHEA:28386]
Member: undecaprenyldiphospho-muramoylpentapeptide beta-N-acetylglucosaminyltransferase (EC 2.4.1.227). Genes: murG (EI546_07600, A0A410G2V6)
  di-trans,octa-cis-undecaprenyl diphospho-N-acetyl-alpha-D-muramoyl-L-alanyl-D-glutamyl-meso-2,6-diaminopimeloyl-D-alanyl-D-alanine + UDP-N-acetyl-alpha-D-glucosamine = di-trans,octa-cis-undecaprenyl diphospho-[N-acetyl-alpha-D-glucosaminyl-(1->4)]-N-acetyl-alpha-D-muramoyl-L-alanyl-D-glutamyl-meso-2,6-diaminopimeloyl-D-alanyl-D-alanine + UDP + H(+) [RHEA:31227]
